Fgf16
Organism: Mus musculus (translated from human by orthology)
Identifier: Q9ESL8
Protein name: Fibroblast growth factor 16

Regulation collected from pathway and interaction resources:
- Signalling regulators without a cited paper, each inhibits Fgf16: Mapk1, Mapk3, Src [Wang]
- Pitx2 (Pituitary homeobox 2) induces transcription of Fgf16 [ExTRI, TRRUST, DoRothEA confidence D; PMID 24253043]